# Protein biosynthesis > ribosome biogenesis > large ribosomal subunit (LSU) > LSU proteome

Organism: Marchantia polymorpha
Source: MapMan bin assignment (PLAZA 5.0)

Protein biosynthesis > ribosome biogenesis > large ribosomal subunit (LSU) > LSU proteome > component RPL3 (1):
Mapoly0001s0237

Protein biosynthesis > ribosome biogenesis > large ribosomal subunit (LSU) > LSU proteome > component RPL10a (2):
Mapoly0006s0264, Mapoly0006s0241

Protein biosynthesis > ribosome biogenesis > large ribosomal subunit (LSU) > LSU proteome > component RPL11 (2):
Mapoly0038s0097, Mapoly0207s0012

Protein biosynthesis > ribosome biogenesis > large ribosomal subunit (LSU) > LSU proteome > component RPL12 (1):
- Mapoly0007s0191

Protein biosynthesis > ribosome biogenesis > large ribosomal subunit (LSU) > LSU proteome > component RPL13 (2):
- Mapoly0005s0116
- Mapoly0055s0071

Protein biosynthesis > ribosome biogenesis > large ribosomal subunit (LSU) > LSU proteome > component RPL13a (2):
Mapoly0015s0154 Mapoly0054s0044

Protein biosynthesis > ribosome biogenesis > large ribosomal subunit (LSU) > LSU proteome > component RPL14 (1):
- Mapoly0030s0040

Protein biosynthesis > ribosome biogenesis > large ribosomal subunit (LSU) > LSU proteome > component RPL15 (1):
Mapoly0043s0043

Protein biosynthesis > ribosome biogenesis > large ribosomal subunit (LSU) > LSU proteome > component RPL17 (1):
- Mapoly0014s0203

Protein biosynthesis > ribosome biogenesis > large ribosomal subunit (LSU) > LSU proteome > component RPL18 (1):
- Mapoly0118s0037

Protein biosynthesis > ribosome biogenesis > large ribosomal subunit (LSU) > LSU proteome > component RPL18a (1):
- Mapoly0001s0112

Protein biosynthesis > ribosome biogenesis > large ribosomal subunit (LSU) > LSU proteome > component RPL4 (1):
- Mapoly0116s0033

Protein biosynthesis > ribosome biogenesis > large ribosomal subunit (LSU) > LSU proteome > component RPL19 (1):
- Mapoly0068s0058

Protein biosynthesis > ribosome biogenesis > large ribosomal subunit (LSU) > LSU proteome > component RPL21 (1):
- Mapoly0052s0065

Protein biosynthesis > ribosome biogenesis > large ribosomal subunit (LSU) > LSU proteome > component RPL22 (1):
- Mapoly0080s0007

Protein biosynthesis > ribosome biogenesis > large ribosomal subunit (LSU) > LSU proteome > component RPL23 (2):
- Mapoly0027s0067
- Mapoly0047s0085

Protein biosynthesis > ribosome biogenesis > large ribosomal subunit (LSU) > LSU proteome > component RPL23a (1):
Mapoly0028s0094

Protein biosynthesis > ribosome biogenesis > large ribosomal subunit (LSU) > LSU proteome > component RPL24 (1):
- Mapoly1100s0002

Protein biosynthesis > ribosome biogenesis > large ribosomal subunit (LSU) > LSU proteome > component RPL26 (1):
Mapoly0026s0085

Protein biosynthesis > ribosome biogenesis > large ribosomal subunit (LSU) > LSU proteome > component RPL27 (1):
Mapoly0020s0150

Protein biosynthesis > ribosome biogenesis > large ribosomal subunit (LSU) > LSU proteome > component RPL27a (2):
Mapoly0033s0117 Mapoly0078s0013

Protein biosynthesis > ribosome biogenesis > large ribosomal subunit (LSU) > LSU proteome > component RPL28 (1):
Mapoly0002s0184

Protein biosynthesis > ribosome biogenesis > large ribosomal subunit (LSU) > LSU proteome > component RPL5 (2):
- Mapoly0314s0004
- Mapoly0054s0045

Protein biosynthesis > ribosome biogenesis > large ribosomal subunit (LSU) > LSU proteome > component RPL29 (1):
Mapoly0065s0019

Protein biosynthesis > ribosome biogenesis > large ribosomal subunit (LSU) > LSU proteome > component RPL30 (2):
- Mapoly0099s0042
- Mapoly0111s0033

Protein biosynthesis > ribosome biogenesis > large ribosomal subunit (LSU) > LSU proteome > component RPL31 (1):
- Mapoly0102s0008

Protein biosynthesis > ribosome biogenesis > large ribosomal subunit (LSU) > LSU proteome > component RPL32 (1):
- Mapoly0003s0256

Protein biosynthesis > ribosome biogenesis > large ribosomal subunit (LSU) > LSU proteome > component RPL34 (1):
Mapoly0148s0016

Protein biosynthesis > ribosome biogenesis > large ribosomal subunit (LSU) > LSU proteome > component RPL35 (2):
- Mapoly0006s0190
- Mapoly0097s0080

Protein biosynthesis > ribosome biogenesis > large ribosomal subunit (LSU) > LSU proteome > component RPL35a (1):
- Mapoly0014s0079

Protein biosynthesis > ribosome biogenesis > large ribosomal subunit (LSU) > LSU proteome > component RPL36 (1):
Mapoly0005s0062

Protein biosynthesis > ribosome biogenesis > large ribosomal subunit (LSU) > LSU proteome > component RPL36a (1):
- Mapoly0025s0101

Protein biosynthesis > ribosome biogenesis > large ribosomal subunit (LSU) > LSU proteome > component RPL37 (2):
Mapoly0026s0131, Mapoly0029s0031

Protein biosynthesis > ribosome biogenesis > large ribosomal subunit (LSU) > LSU proteome > component RPL6 (1):
- Mapoly0037s0030

Protein biosynthesis > ribosome biogenesis > large ribosomal subunit (LSU) > LSU proteome > component RPL37a (3):
- Mapoly0053s0100
- Mapoly0086s0038
- Mapoly0095s0001

Protein biosynthesis > ribosome biogenesis > large ribosomal subunit (LSU) > LSU proteome > component RPL38 (1):
Mapoly0009s0137

Protein biosynthesis > ribosome biogenesis > large ribosomal subunit (LSU) > LSU proteome > component RPL39 (1):
Mapoly0002s0182

Protein biosynthesis > ribosome biogenesis > large ribosomal subunit (LSU) > LSU proteome > component RPL40 (2):
- Mapoly0003s0257
- Mapoly0064s0119

Protein biosynthesis > ribosome biogenesis > large ribosomal subunit (LSU) > LSU proteome > component RPP0 (2):
Mapoly0043s0009, Mapoly0043s0105

Protein biosynthesis > ribosome biogenesis > large ribosomal subunit (LSU) > LSU proteome > component RPP1 (2):
- Mapoly0007s0277
- Mapoly0135s0041

Protein biosynthesis > ribosome biogenesis > large ribosomal subunit (LSU) > LSU proteome > component RPP2 (3):
Mapoly0001s0201 Mapoly0043s0018 Mapoly0036s0060

Protein biosynthesis > ribosome biogenesis > large ribosomal subunit (LSU) > LSU proteome > component RPP3 (1):
- Mapoly0006s0174

Protein biosynthesis > ribosome biogenesis > large ribosomal subunit (LSU) > LSU proteome > component RPL7 (1):
Mapoly0050s0096

Protein biosynthesis > ribosome biogenesis > large ribosomal subunit (LSU) > LSU proteome > component RPL7a (2):
- Mapoly0030s0100
- Mapoly0072s0006

Protein biosynthesis > ribosome biogenesis > large ribosomal subunit (LSU) > LSU proteome > component RPL8 (2):
Mapoly0068s0027, Mapoly0099s0059

Protein biosynthesis > ribosome biogenesis > large ribosomal subunit (LSU) > LSU proteome > component RPL9 (1):
Mapoly0020s0166

Protein biosynthesis > ribosome biogenesis > large ribosomal subunit (LSU) > LSU proteome > component RPL10 (1):
- Mapoly0020s0158

Identifier: 17.1.2.1
Parent bin: Protein biosynthesis > ribosome biogenesis > large ribosomal subunit (LSU)
Child terms with annotated genes: Protein biosynthesis > ribosome biogenesis > large ribosomal subunit (LSU) > LSU proteome > component RPL3 (1); Protein biosynthesis > ribosome biogenesis > large ribosomal subunit (LSU) > LSU proteome > component RPL10a (2); Protein biosynthesis > ribosome biogenesis > large ribosomal subunit (LSU) > LSU proteome > component RPL11 (2); Protein biosynthesis > ribosome biogenesis > large ribosomal subunit (LSU) > LSU proteome > component RPL12 (1); Protein biosynthesis > ribosome biogenesis > large ribosomal subunit (LSU) > LSU proteome > component RPL13 (2); Protein biosynthesis > ribosome biogenesis > large ribosomal subunit (LSU) > LSU proteome > component RPL13a (2); Protein biosynthesis > ribosome biogenesis > large ribosomal subunit (LSU) > LSU proteome > component RPL14 (1); Protein biosynthesis > ribosome biogenesis > large ribosomal subunit (LSU) > LSU proteome > component RPL15 (1); Protein biosynthesis > ribosome biogenesis > large ribosomal subunit (LSU) > LSU proteome > component RPL17 (1); Protein biosynthesis > ribosome biogenesis > large ribosomal subunit (LSU) > LSU proteome > component RPL18 (1); Protein biosynthesis > ribosome biogenesis > large ribosomal subunit (LSU) > LSU proteome > component RPL18a (1); Protein biosynthesis > ribosome biogenesis > large ribosomal subunit (LSU) > LSU proteome > component RPL4 (1); Protein biosynthesis > ribosome biogenesis > large ribosomal subunit (LSU) > LSU proteome > component RPL19 (1); Protein biosynthesis > ribosome biogenesis > large ribosomal subunit (LSU) > LSU proteome > component RPL21 (1); Protein biosynthesis > ribosome biogenesis > large ribosomal subunit (LSU) > LSU proteome > component RPL22 (1); Protein biosynthesis > ribosome biogenesis > large ribosomal subunit (LSU) > LSU proteome > component RPL23 (2); Protein biosynthesis > ribosome biogenesis > large ribosomal subunit (LSU) > LSU proteome > component RPL23a (1); Protein biosynthesis > ribosome biogenesis > large ribosomal subunit (LSU) > LSU proteome > component RPL24 (1); Protein biosynthesis > ribosome biogenesis > large ribosomal subunit (LSU) > LSU proteome > component RPL26 (1); Protein biosynthesis > ribosome biogenesis > large ribosomal subunit (LSU) > LSU proteome > component RPL27 (1); Protein biosynthesis > ribosome biogenesis > large ribosomal subunit (LSU) > LSU proteome > component RPL27a (2); Protein biosynthesis > ribosome biogenesis > large ribosomal subunit (LSU) > LSU proteome > component RPL28 (1); Protein biosynthesis > ribosome biogenesis > large ribosomal subunit (LSU) > LSU proteome > component RPL5 (2); Protein biosynthesis > ribosome biogenesis > large ribosomal subunit (LSU) > LSU proteome > component RPL29 (1); Protein biosynthesis > ribosome biogenesis > large ribosomal subunit (LSU) > LSU proteome > component RPL30 (2); Protein biosynthesis > ribosome biogenesis > large ribosomal subunit (LSU) > LSU proteome > component RPL31 (1); Protein biosynthesis > ribosome biogenesis > large ribosomal subunit (LSU) > LSU proteome > component RPL32 (1); Protein biosynthesis > ribosome biogenesis > large ribosomal subunit (LSU) > LSU proteome > component RPL34 (1); Protein biosynthesis > ribosome biogenesis > large ribosomal subunit (LSU) > LSU proteome > component RPL35 (2); Protein biosynthesis > ribosome biogenesis > large ribosomal subunit (LSU) > LSU proteome > component RPL35a (1); Protein biosynthesis > ribosome biogenesis > large ribosomal subunit (LSU) > LSU proteome > component RPL36 (1); Protein biosynthesis > ribosome biogenesis > large ribosomal subunit (LSU) > LSU proteome > component RPL36a (1); Protein biosynthesis > ribosome biogenesis > large ribosomal subunit (LSU) > LSU proteome > component RPL37 (2); Protein biosynthesis > ribosome biogenesis > large ribosomal subunit (LSU) > LSU proteome > component RPL6 (1); Protein biosynthesis > ribosome biogenesis > large ribosomal subunit (LSU) > LSU proteome > component RPL37a (3); Protein biosynthesis > ribosome biogenesis > large ribosomal subunit (LSU) > LSU proteome > component RPL38 (1); Protein biosynthesis > ribosome biogenesis > large ribosomal subunit (LSU) > LSU proteome > component RPL39 (1); Protein biosynthesis > ribosome biogenesis > large ribosomal subunit (LSU) > LSU proteome > component RPL40 (2); Protein biosynthesis > ribosome biogenesis > large ribosomal subunit (LSU) > LSU proteome > component RPP0 (2); Protein biosynthesis > ribosome biogenesis > large ribosomal subunit (LSU) > LSU proteome > component RPP1 (2); Protein biosynthesis > ribosome biogenesis > large ribosomal subunit (LSU) > LSU proteome > component RPP2 (3); Protein biosynthesis > ribosome biogenesis > large ribosomal subunit (LSU) > LSU proteome > component RPP3 (1); Protein biosynthesis > ribosome biogenesis > large ribosomal subunit (LSU) > LSU proteome > component RPL7 (1); Protein biosynthesis > ribosome biogenesis > large ribosomal subunit (LSU) > LSU proteome > component RPL7a (2); Protein biosynthesis > ribosome biogenesis > large ribosomal subunit (LSU) > LSU proteome > component RPL8 (2); Protein biosynthesis > ribosome biogenesis > large ribosomal subunit (LSU) > LSU proteome > component RPL9 (1); Protein biosynthesis > ribosome biogenesis > large ribosomal subunit (LSU) > LSU proteome > component RPL10 (1)
